# RNA processing > pre-mRNA splicing > U2-type-intron-specific major spliceosome

Organism: Acer truncatum
Source: MapMan bin assignment (PLAZA 5.0)

RNA processing > pre-mRNA splicing > U2-type-intron-specific major spliceosome > U1 small nuclear ribonucleoprotein particle (snRNP) (15):
Atru.chr10.1385, Atru.chr5.2293, Atru.chr5.1134, Atru.chr5.1287, Atru.chr12.1727, Atru.chr9.2560, Atru.chr5.1840, Atru.chr3.560, Atru.chr11.1316, Atru.chr13.868, Atru.chr11.1229, Atru.chr11.2013, Atru.chr1.729, Atru.chr10.23, Atru.chr1.1182

RNA processing > pre-mRNA splicing > U2-type-intron-specific major spliceosome > U2 small nuclear ribonucleoprotein particle (snRNP) (31):
Atru.chr1.153 Atru.chr1.2579 Atru.chr1.584 Atru.chr1.828 Atru.chr10.1931 Atru.chr10.1951 Atru.chr10.872 Atru.chr12.1112 Atru.chr12.1486 Atru.chr12.2192 Atru.chr12.571 Atru.chr13.33 Atru.chr2.3187 Atru.chr2.3199 Atru.chr3.2998 Atru.chr3.3099 Atru.chr3.4180 Atru.chr3.4191 Atru.chr3.546 Atru.chr4.1090 Atru.chr4.1853 Atru.chr4.1855 Atru.chr4.2043 Atru.chr4.2046 Atru.chr4.2241
Atru.chr6.226 Atru.chr7.2124 Atru.chr7.2125 Atru.chr7.2551 Atru.chr8.1642 Atru.chr8.1747

RNA processing > pre-mRNA splicing > U2-type-intron-specific major spliceosome > U4/U6 small nuclear ribonucleoprotein particle (snRNP) (7):
Atru.chr1.1192, Atru.chr12.590, Atru.chr13.2221, Atru.chr3.1855, Atru.chr6.1380, Atru.chr7.1225, Atru.chr9.676

RNA processing > pre-mRNA splicing > U2-type-intron-specific major spliceosome > U5 small nuclear ribonucleoprotein particle (snRNP) (10):
- Atru.chr1.2928
- Atru.chr1.3223
- Atru.chr10.2082
- Atru.chr10.2093
- Atru.chr10.510
- Atru.chr11.1139
- Atru.chr4.1467
- Atru.chr4.1493
- Atru.chr6.3011
- Atru.chr9.1814

RNA processing > pre-mRNA splicing > U2-type-intron-specific major spliceosome > U4/U6 U5 small nuclear ribonucleoprotein particle (snRNP) (6):
Atru.chr1.2449 Atru.chr1.2450 Atru.chr1.2452 Atru.chr12.590 Atru.chr2.148 Atru.chr7.594

Identifier: 16.2.1
Parent bin: RNA processing > pre-mRNA splicing
Child terms with annotated genes: RNA processing > pre-mRNA splicing > U2-type-intron-specific major spliceosome > U1 small nuclear ribonucleoprotein particle (snRNP) (15); RNA processing > pre-mRNA splicing > U2-type-intron-specific major spliceosome > U2 small nuclear ribonucleoprotein particle (snRNP) (31); RNA processing > pre-mRNA splicing > U2-type-intron-specific major spliceosome > U4/U6 small nuclear ribonucleoprotein particle (snRNP) (7); RNA processing > pre-mRNA splicing > U2-type-intron-specific major spliceosome > U5 small nuclear ribonucleoprotein particle (snRNP) (10); RNA processing > pre-mRNA splicing > U2-type-intron-specific major spliceosome > U4/U6 U5 small nuclear ribonucleoprotein particle (snRNP) (6)
